A KEGG organism pathway
Organism: Bicyclus anynana (squinting bush brown) (Eukaryotes > Animals > Insects > Lepidoptera)
Derived from the reference map by orthology, which does not show that the pathway is active here.

## Interactions and regulation (reference wiring, genes placed by orthology)
- tefu phosphorylates 112046307 [BRCA1].
- 112046307 [BRCA1] binds 112051554 [BRIP1] and 112046506 [FAM175A].
- 112046307 [BRCA1] is linked to Brca2 (relation type not given).
- 112051554 [BRIP1] binds mus101.
- rad50 binds mre11.
- rad50 is linked to nbs (relation type not given).
- 112048130 [BABAM] binds 112055125 [BRE], 112052507 [BRCC3] and 112046506 [FAM175A].

## Genes
- mtSSB (112049205): single-stranded DNA-binding protein, mitochondrial [K03111]
- rad50 (112046219): DNA repair protein RAD50 [K10866; EC 3.6.-.-]
- mre11 (112051167): double-strand break repair protein MRE11 [K10865]
- nbs (112052263): nibrin [K10867]
- tefu (112043551): serine-protein kinase ATM [K04728; EC 2.7.11.1]
- 112046307: general transcriptional corepressor trfA isoform X1 [K10605; EC 2.3.2.27]
- 112051554: Fanconi anemia group J protein isoform X1 [K15362; EC 5.6.2.3]
- mus101 (112054690): DNA topoisomerase 2-binding protein 1 [K10728]
- 112046506: BRISC complex subunit FAM175B [K20774]
- 112048130: BRISC and BRCA1-A complex member 1 [K20776]
- 112055125: BRISC and BRCA1-A complex member 2 [K12173]
- 112052507: lys-63-specific deubiquitinase BRCC36 [K11864; EC 3.4.19.-]
- Brca2 (112050359): breast cancer type 2 susceptibility protein homolog [K08775]
- RpA-70 (112046202): replication protein [K07466]
- RPA2 (112044451): replication protein [K10739]
- spn-A (112058351): DNA repair protein RAD51 homolog 1 [K04482]
- 112047056: uncharacterized protein LOC112047056 isoform X1 [K10873]
- 112047356: DNA repair protein RAD51 homolog 3 isoform X1 [K10870]
- Rad51D (112048440): DNA repair protein RAD51 homolog 4 [K10871]
- 112043532: DNA repair protein XRCC3 [K10880]
- okr (112045882): DNA repair and recombination protein RAD54-like [K10875; EC 5.6.2.-]
- PolD1 (112053254): DNA polymerase delta catalytic subunit [K02327; EC 2.7.7.7]
- PolD2 (112051656): DNA polymerase delta subunit 2 [K02328]
- PolD3 (112043637): DNA polymerase delta subunit 3 [K03504]
- Blm (112046808): recQ-like DNA helicase Blm isoform X1 [K10901; EC 5.6.2.4]
- Top3alpha (112051503): DNA topoisomerase 3-alpha [K03165; EC 5.6.2.1]
- Top3beta (112055746): DNA topoisomerase 3-beta-1 [K03165; EC 5.6.2.1]
- mus81 (112052795): crossover junction endonuclease MUS81 [K08991; EC 3.1.22.-]
- mms4 (112050735): crossover junction endonuclease EME1 isoform X1 [K10882; EC 3.1.22.-]

Name of this pathway: Homologous recombination - Bicyclus anynana (squinting bush brown)
KEGG pathway bany03440
Class: Genetic Information Processing > Replication and repair

Homologous recombination (HR) is essential for the accurate repair of DNA double-strand breaks (DSBs), potentially lethal lesions. HR takes place in the late S-G2 phase of the cell cycle and involves the generation of a single-stranded region of DNA, followed by strand invasion, formation of a Holliday junction, DNA synthesis using the intact strand as a template, branch migration and resolution. It is investigated that RecA/Rad51 family proteins play a central role. The breast cancer susceptibility protein Brca2 and the RecQ helicase BLM (Bloom syndrome mutated) are tumor suppressors that maintain genome integrity, at least in part, through HR.
